Organism: Marchantia polymorpha subsp. ruderalis. Proteins placed by automatic annotation (unreviewed entries).

Sub-pathway: betaine aldehyde from choline (monooxygenase route)
Step 1 of 1: choline monooxygenase (EC 1.14.15.7). Genes: AXG93_4530s1150 (A0A176VVG9)
  choline + 2 reduced [2Fe-2S]-[ferredoxin] + O2 + 2 H(+) = betaine aldehyde hydrate + 2 oxidized [2Fe-2S]-[ferredoxin] + H2O [RHEA:17769]

Pathway: betaine biosynthesis via choline pathway (amine and polyamine biosynthesis) in Marchantia polymorpha subsp. ruderalis.
